S-adenosyl-L-methionine biosynthesis in Hydrogenovibrio marinus

Class: Amino-acid biosynthesis. Proteins placed by automatic annotation (unreviewed entries).

Sub-pathway: S-adenosyl-L-methionine from L-methionine
Step 1 of 1: methionine adenosyltransferase (EC 2.5.1.6). Genes: metK (EI16_05090, A0A067A037)
  L-methionine + ATP + H2O = S-adenosyl-L-methionine + phosphate + diphosphate [RHEA:21080]
